AGORA2 Bifidobacterium longum BG7, a genome-scale metabolic model of Bifidobacterium longum BG7: subsystems with one or two reactions

Fatty acid oxidation
1. Acetyl Coenzyme A Acp Transacylase, EC 2.3.1.38
   acyl carrier protein + Acetyl-CoA <-> Acetyl-ACP + Coenzyme A  (cytosol)
2. Malonyl Coenzyme A-Acp Transacylase, EC 2.3.1.85
   acyl carrier protein + Malonyl-CoA <-> Coenzyme A + Malonyl-[acyl-carrier protein]  (cytosol)

Biotin metabolism
1. biotin-carboxyl-carrier-protein:carbon-dioxide ligase (ADP-forming)
   Holocarboxylase (biotin covalent bound to Lys residue of apoC) + ATP + Bicarbonate -> ADP + Carboxybiotin-carboxyl-carrier protein + proton + hydrogenphosphate  (cytosol)
   Genes: unknown gene and Bifidobacterium_longum_BG7__.RAST.CDS.1878 and unknown gene and Bifidobacterium_longum_BG7__.RAST.CDS.1878

Lipopolysaccharide biosynthesis
1. Glucosyltransferase IV, reversible, EC 2.4.1.-
   hydrogenphosphate + Sucrose <-> D-Fructose + D-Glucose 1-phosphate  (cytosol)
   Genes: Bifidobacterium_longum_BG7__.RAST.CDS.108

tRNA Charging
1. glutamyl-tRNA reductase, EC 1.2.1.70
   L-Glutamyl-tRNA(Glu) + proton + Nicotinamide adenine dinucleotide phosphate - reduced -> L-Glutamate 1-semialdehyde + Nicotinamide adenine dinucleotide phosphate + tRNA (Glu)  (cytosol)
2. Glutamyl-tRNA synthetase, EC 6.1.1.17
   ATP + L-glutamate + tRNA (Glu) -> AMP + L-Glutamyl-tRNA(Glu) + Diphosphate  (cytosol)
   Genes: Bifidobacterium_longum_BG7__.RAST.CDS.183

Tetrahydrobiopterin metabolism
1. GTP Cyclohydrolase I, EC 3.5.4.16
   GTP + Water -> 7,8-dihydroneopterin 3-triphosphate(4-) + Formate + proton  (cytosol)
   Genes: Bifidobacterium_longum_BG7__.RAST.CDS.1720

Miscellaneous
1. Carboxylic Acid Dissociation, EC 4.2.1.1
   Carbon dioxide + Water <-> proton + Bicarbonate  (cytosol)
   Genes: Bifidobacterium_longum_BG7__.RAST.CDS.26

Oxidative phosphorylation
1. Inorganic Diphosphatase, EC 3.6.1.1
   Water + Diphosphate -> proton + 2 hydrogenphosphate  (cytosol)
   Genes: Bifidobacterium_longum_BG7__.RAST.CDS.257

Lipoate metabolism
1. RE1944, EC 2.3.1.65
   ATP + Lipoate <-> lipoyl-AMP(1-) + Diphosphate  (cytosol)
   Genes: Bifidobacterium_longum_BG7__.RAST.CDS.487

Nucleotide sugar metabolism
1. DTDPglucose 4, 6-Dehydratase, EC 4.2.1.46
   dTDP-glucose(2-) -> dTDP-4-dehydro-6-deoxy-alpha-D-glucose(2-) + Water  (cytosol)
   Genes: Bifidobacterium_longum_BG7__.RAST.CDS.1934

ROS detoxification
1. hydrogen peroxide reductase (thioredoxin), EC 1.11.1.7
   Hydrogen peroxide + Reduced thioredoxin -> 2 Water + Oxidized thioredoxin  (cytosol)
   Genes: Bifidobacterium_longum_BG7__.RAST.CDS.479

Others
1. Peptide-methionine thioredoxin-disulfide S-oxidoreductase
   Water + Peptide-L-methionine + Oxidized thioredoxin <-> Peptide-L-methionine (R)-S-oxide + Reduced thioredoxin  (cytosol)
   Genes: Bifidobacterium_longum_BG7__.RAST.CDS.79

Sulfur metabolism
1. Thioredoxin reductase (EC 1.8.1.9)
   proton + Nicotinamide adenine dinucleotide phosphate - reduced + Oxidized thioredoxin <-> Nicotinamide adenine dinucleotide phosphate + Reduced thioredoxin  (cytosol)
   Genes: Bifidobacterium_longum_BG7__.RAST.CDS.2067